L-arginine biosynthesis in Parageobacillus galactosidasius

Class: Amino-acid biosynthesis. Proteins placed by automatic annotation (unreviewed entries).

Sub-pathway: N(2)-acetyl-L-ornithine from L-glutamate
Step 1 of 4: amino-acid N-acetyltransferase (EC 2.3.1.1); glutamate N-acetyltransferase (EC 2.3.1.35). Genes: argJ (B9L23_04465, A0A226QP51)
  L-glutamate + acetyl-CoA = N-acetyl-L-glutamate + CoA + H(+) [RHEA:24292]
  N(2)-acetyl-L-ornithine + L-glutamate = N-acetyl-L-glutamate + L-ornithine [RHEA:15349]
Step 2 of 4: acetylglutamate kinase (EC 2.7.2.8). Genes: argB (B9L23_04470, A0A226QNP4)
  N-acetyl-L-glutamate + ATP = N-acetyl-L-glutamyl 5-phosphate + ADP [RHEA:14629]
Step 3 of 4: N-acetyl-gamma-glutamyl-phosphate reductase (EC 1.2.1.38). Genes: argC (B9L23_04460, A0A226QQ70)
  N-acetyl-L-glutamate 5-semialdehyde + phosphate + NADP(+) = N-acetyl-L-glutamyl 5-phosphate + NADPH + H(+) [RHEA:21588]
Step 4 of 4: acetylornithine transaminase (EC 2.6.1.11). Genes: argD (B9L23_04475, A0A226QR15)
  N(2)-acetyl-L-ornithine + 2-oxoglutarate = N-acetyl-L-glutamate 5-semialdehyde + L-glutamate [RHEA:18049]

Sub-pathway: carbamoyl phosphate from bicarbonate
Step 1 of 1: carbamoyl-phosphate synthase (glutamine-hydrolyzing) (EC 6.3.5.5). Genes: carA (B9L23_04480, A0A226QQF4), carA (B9L23_06080, A0A226QQZ9)
  hydrogencarbonate + L-glutamine + 2 ATP + H2O = carbamoyl phosphate + L-glutamate + 2 ADP + phosphate + 2 H(+) [RHEA:18633]
  L-glutamine + H2O = L-glutamate + NH4(+) [RHEA:15889]
Step 1 of 1: carbamoyl-phosphate synthase (glutamine-hydrolyzing) (EC 6.3.5.5); carbamoyl-phosphate synthase (ammonia) (EC 6.3.4.16). Genes: carB (B9L23_06085, A0A226QQ10), carB (B9L23_04485, A0A226QRZ3)
  hydrogencarbonate + L-glutamine + 2 ATP + H2O = carbamoyl phosphate + L-glutamate + 2 ADP + phosphate + 2 H(+) [RHEA:18633]
  hydrogencarbonate + NH4(+) + 2 ATP = carbamoyl phosphate + 2 ADP + phosphate + 2 H(+) [RHEA:18029]

Sub-pathway: L-arginine from L-ornithine and carbamoyl phosphate
Step 2 of 3: argininosuccinate synthase (EC 6.3.4.5). Genes: argG (B9L23_16125, A0A226QJE7)
  L-citrulline + L-aspartate + ATP = 2-(N(omega)-L-arginino)succinate + AMP + diphosphate + H(+) [RHEA:10932]
Step 3 of 3: argininosuccinate lyase (EC 4.3.2.1). Genes: argH (B9L23_16120, A0A226QM75)
  2-(N(omega)-L-arginino)succinate = fumarate + L-arginine [RHEA:24020]

Not placed at a step:
Other members. Genes: argR (B9L23_14245, A0A226QLN8)
